MapMan bin: Vesicle trafficking > post-Golgi trafficking > clathrin coated vesicle (CCV) machinery > TPLATE cargo co-adaptor complex > component TWD40
Species: Panicum hallii
Database: MapMan bin assignment (PLAZA 5.0)
Identifier: 22.3.1.7.4
Parent bin: Vesicle trafficking > post-Golgi trafficking > clathrin coated vesicle (CCV) machinery > TPLATE cargo co-adaptor complex

Genes assigned to this bin (2):
- Pahal.5G223600
- Pahal.9G168500
